MapMan bin: Protein modification > lipidation > glycophosphatidylinositol (GPI) anchor addition > GPI pre-assembly > phosphoethanolamine transferase-II (PIG-F)
Species: Lolium perenne
Database: MapMan bin assignment (PLAZA 5.0)
Identifier: 18.3.4.1.7
Parent bin: Protein modification > lipidation > glycophosphatidylinositol (GPI) anchor addition > GPI pre-assembly

Genes assigned to this bin (2):
- V3.Lp_chr1_0G18854
- V3.Lp_chr4_0G27346
